Organism: Burkholderia dolosa. Proteins placed by automatic annotation (unreviewed entries).

Member: phosphoenolpyruvate carboxykinase (GTP) (EC 4.1.1.32). Genes: pckG (I6K02_16575, A0A892IGP2)
  oxaloacetate + GTP = phosphoenolpyruvate + GDP + CO2 [RHEA:10388]
Member: pyruvate, water dikinase (EC 2.7.9.2). Genes: ppsA (I6K02_00355, A0A892I7Y2)
  pyruvate + ATP + H2O = phosphoenolpyruvate + AMP + phosphate + 2 H(+) [RHEA:11364]
Member: glucose-6-phosphate isomerase (EC 5.3.1.9). Genes: pgi (I6K02_15820, A0A892I745)
  alpha-D-glucose 6-phosphate = beta-D-fructose 6-phosphate [RHEA:11816]
Member: triose-phosphate isomerase (EC 5.3.1.1). Genes: tpiA (I6K02_01575, A0A892I3T2)
  D-glyceraldehyde 3-phosphate = dihydroxyacetone phosphate [RHEA:18585]

Pathway: gluconeogenesis (carbohydrate biosynthesis) in Burkholderia dolosa.
